A KEGG organism pathway
Organism: Kaistella carnis (Prokaryotes > Bacteria > Bacteroidota > Kaistella)
Derived from the reference map by orthology, which does not show that the pathway is active here.

[Reactions]
- Succinate semialdehyde => Succinate. Succinate semialdehyde + NAD+ + H2O <=> Succinate + NADH + H+ (R00713, EC 1.2.1.16). Catalysed by succinate-semialdehyde dehydrogenase / glutarate-semialdehyde dehydrogenase: EIB73_03835, EIB73_06955.
- Succinate semialdehyde => Succinate. Succinate semialdehyde + NADP+ + H2O <=> Succinate + NADPH + H+ (R00714, EC 1.2.1.16, 1.2.1.79). Catalysed by succinate-semialdehyde dehydrogenase / glutarate-semialdehyde dehydrogenase: EIB73_03835, EIB73_06955.
- L-Glutamate <=> Ammonia + 2-Oxoglutarate. L-Glutamate + NADP+ + H2O <=> 2-Oxoglutarate + Ammonia + NADPH + H+ (R00248, EC 1.4.1.4). Catalysed by glutamate dehydrogenase (NADP+): EIB73_10725.
- L-Glutamate => L-Glutamine. ATP + L-Glutamate + Ammonia <=> ADP + Orthophosphate + L-Glutamine (R00253, EC 6.3.1.2). Catalysed by glutamine synthetase: EIB73_10625.
- L-Glutamine => Ammonia + L-Glutamate. L-Glutamine + H2O <=> L-Glutamate + Ammonia (R00256, EC 3.5.1.2, 6.3.5.5). Catalysed by glutaminase: EIB73_10700; carbamoyl-phosphate synthase large subunit: EIB73_04420; carbamoyl-phosphate synthase small subunit: EIB73_04430.
- L-Glutamine => Carbamoyl phosphate. 2 ATP + L-Glutamine + HCO3- + H2O <=> 2 ADP + Orthophosphate + L-Glutamate + Carbamoyl phosphate (R00575, EC 6.3.5.5). Catalysed by carbamoyl-phosphate synthase large subunit: EIB73_04420; carbamoyl-phosphate synthase small subunit: EIB73_04430.
- 2-Oxoglutaramate => 2-Oxoglutarate. 2-Oxoglutaramate + H2O <=> 2-Oxoglutarate + Ammonia (R00269, EC 3.5.1.3). Catalysed by omega-amidase: EIB73_11215.
- L-Glutamine => D-Glucosamine 6-phosphate. L-Glutamine + D-Fructose 6-phosphate <=> L-Glutamate + D-Glucosamine 6-phosphate (R00768, EC 2.6.1.16). Catalysed by glutamine---fructose-6-phosphate transaminase (isomerizing): glmS (EIB73_14455).
- L-Glutamine => 5-Phosphoribosylamine. 5-Phosphoribosylamine + Diphosphate + L-Glutamate <=> L-Glutamine + 5-Phospho-alpha-D-ribose 1-diphosphate + H2O (R01072, EC 2.4.2.14). Catalysed by amidophosphoribosyltransferase: EIB73_00995.
- (S)-1-Pyrroline-5-carboxylate <=> L-Glutamate. (S)-1-Pyrroline-5-carboxylate + NAD+ + 2 H2O <=> L-Glutamate + NADH + H+ (R00707, EC 1.2.1.88). Catalysed by 1-pyrroline-5-carboxylate dehydrogenase: pruA (EIB73_09515).
- (S)-1-Pyrroline-5-carboxylate <=> L-Glutamate. (S)-1-Pyrroline-5-carboxylate + NADP+ + 2 H2O <=> L-Glutamate + NADPH + H+ (R00708, EC 1.2.1.88). Catalysed by 1-pyrroline-5-carboxylate dehydrogenase: pruA.
- Pyruvate => L-Alanine. L-Alanine + NAD+ + H2O <=> Pyruvate + Ammonia + NADH + H+ (R00396, EC 1.4.1.1). Catalysed by alanine dehydrogenase: EIB73_02055.
- 2-Oxosuccinamate => Oxaloacetate. 2-Oxosuccinamate + H2O <=> Oxaloacetate + Ammonia (R00348, EC 3.5.1.3). Catalysed by omega-amidase: EIB73_11215.
- L-Aspartate <=> Oxaloacetate. L-Aspartate + 2-Oxoglutarate <=> Oxaloacetate + L-Glutamate (R00355, EC 2.6.1.1). Catalysed by aspartate aminotransferase: EIB73_02255, EIB73_02565, EIB73_07760.
- L-Aspartate => Oxaloacetate. L-Aspartate + H2O + Oxygen <=> Oxaloacetate + Ammonia + Hydrogen peroxide (R00357, EC 1.4.3.16). Catalysed by L-aspartate oxidase: nadB (EIB73_09300).
- L-Asparagine => L-Aspartate. L-Asparagine + H2O <=> L-Aspartate + Ammonia (R00485, EC 3.5.1.1). Catalysed by L-asparaginase: EIB73_14615; L-asparaginase / beta-aspartyl-peptidase: EIB73_02065, EIB73_02455.
- L-Aspartate => Fumarate. L-Aspartate <=> Fumarate + Ammonia (R00490, EC 4.3.1.1). Catalysed by aspartate ammonia-lyase: aspA (EIB73_00370).
- L-Aspartate <=> D-Aspartate (R00491, EC 5.1.1.13). Catalysed by aspartate racemase: EIB73_10315.
- L-Aspartate <=> L-Asparagine. ATP + L-Aspartate + L-Glutamine + H2O <=> AMP + Diphosphate + L-Asparagine + L-Glutamate (R00578, EC 6.3.5.4). Catalysed by asparagine synthase (glutamine-hydrolysing): EIB73_14795.
- L-Aspartate => N6-(1,2-Dicarboxyethyl)-AMP. GTP + IMP + L-Aspartate <=> GDP + Orthophosphate + N6-(1,2-Dicarboxyethyl)-AMP (R01135, EC 6.3.4.4). Catalysed by adenylosuccinate synthase: EIB73_00785.
- N6-(1,2-Dicarboxyethyl)-AMP => Fumarate. N6-(1,2-Dicarboxyethyl)-AMP <=> Fumarate + AMP (R01083, EC 4.3.2.2). Catalysed by adenylosuccinate lyase: EIB73_00970.
- L-Aspartate => N-Carbamoyl-L-aspartate. Carbamoyl phosphate + L-Aspartate <=> Orthophosphate + N-Carbamoyl-L-aspartate (R01397, EC 2.1.3.2). Catalysed by aspartate carbamoyltransferase catalytic subunit: EIB73_04435.

Name of this pathway: Alanine, aspartate and glutamate metabolism - Kaistella carnis
KEGG pathway ccas00250
Class: Metabolism > Amino acid metabolism
